L-proline biosynthesis in Saccharopolyspora phatthalungensis

Class: Amino-acid biosynthesis. Proteins placed by automatic annotation (unreviewed entries).

Sub-pathway: L-glutamate 5-semialdehyde from L-glutamate
Step 1 of 2: glutamate 5-kinase (EC 2.7.2.11). Genes: proB (BJ970_000577, A0A840Q8D4)
  L-glutamate + ATP = L-glutamyl 5-phosphate + ADP [RHEA:14877]
Step 2 of 2: glutamate-5-semialdehyde dehydrogenase (EC 1.2.1.41). Genes: proA (BJ970_000571, A0A840PZ44)
  L-glutamate 5-semialdehyde + phosphate + NADP(+) = L-glutamyl 5-phosphate + NADPH + H(+) [RHEA:19541]

Sub-pathway: L-proline from L-glutamate 5-semialdehyde
Step 1 of 1: pyrroline-5-carboxylate reductase (EC 1.5.1.2). Genes: proC (BJ970_002158, A0A840Q2F5)
  L-proline + NAD(+) = (S)-1-pyrroline-5-carboxylate + NADH + 2 H(+) [RHEA:14105]
  L-proline + NADP(+) = (S)-1-pyrroline-5-carboxylate + NADPH + 2 H(+) [RHEA:14109]

Not placed at a step:
Other members. Genes: BJ970_003895 (A0A840Q9E8)
